Organism: Setaria italica
Source: SetariaCyc table of 20230103 (computationally predicted pathway/genome database)

Reactions in order:
1. 2 H2O + UTP => 2 H+ + 2 phosphate + UMP (EC 3.6.1.5)
   enzyme: apyrase, encoded by Seita.2G435900, Seita.8G079000, Seita.8G078900, Seita.3G213200, Seita.7G306300, Seita.6G159600, Seita.9G417100
2. UMP + H2O => uridine + phosphate (EC 3.1.3.5)
   enzyme: 5'-nucleotidase, encoded by Seita.2G210600, Seita.2G077700, Seita.6G047900, Seita.9G154600, Seita.9G072800, Seita.5G061600, Seita.5G290800
3. 2 H2O + CTP => 2 H+ + 2 phosphate + CMP (EC 3.6.1.5)
   enzyme: apyrase, encoded by Seita.2G435900, Seita.8G079000, Seita.8G078900, Seita.3G213200, Seita.7G306300, Seita.6G159600, Seita.9G417100
4. CMP + H2O => cytidine + phosphate (EC 3.1.3.91, 3.1.3.5)
   enzyme: 7-methylguanosine nucleotidase, encoded by Seita.2G210600, Seita.2G077700, Seita.6G047900, Seita.9G072800, Seita.5G061600, Seita.5G290800
   enzyme: CMP phosphatase, encoded by Seita.9G154600
5. ATP + UTP + L-glutamine + H2O => 2 H+ + ADP + phosphate + CTP + L-glutamate (EC 6.3.4.2)
   enzyme: CTP synthetase, encoded by Seita.3G126300, Seita.3G138700, Seita.3G337200, Seita.5G152300, Seita.5G152400, Seita.5G227300, Seita.5G247700

Genes (21): Seita.2G435900, Seita.8G079000, Seita.8G078900, Seita.3G213200, Seita.7G306300, Seita.6G159600, Seita.9G417100, Seita.2G210600, Seita.2G077700, Seita.6G047900, Seita.9G154600, Seita.9G072800, Seita.5G061600, Seita.5G290800, Seita.3G126300, Seita.3G138700, Seita.3G337200, Seita.5G152300, Seita.5G152400, Seita.5G227300, Seita.5G247700

The pathway described above is: UTP and CTP dephosphorylation I

Identifier: PWY-7185
Synonyms: pyrimidine nucleotides dephosphorylation
Pathway class: UTP and CTP Dephosphorylation
Linked pathways: UTP -> superpathway of pyrimidine ribonucleotides de novo biosynthesis
Evidence in the reference record: computational

Summary (from the reference record of this pathway):
General Background The de novo pathway of pyrimidine nucleotide synthesis produces only the uridine ribonucleotide UMP. All other ribo- and deoxyribonucleotides have to be derived from that nucleotide. Neither UMP nor UDP can be directly converted to CMP or CDP, respectively. The only uridine-based nucleotide that can be converted to a cytidine-based nucleotide is the triphosphate form UTP. Thus the conversion of uridine-based nucleotides to cytidine-based nucleotides involves the phosphorylation of the de novo-synthesized UMP to UTP and its conversion to CTP (see UTP and CTP de novo biosynthesis). Since the mono- and diphosphate forms are essential for protein and lipid glycosylation reactions (for example, in compounds such as CDP-glycerol and CMP-3-deoxy-β-D-manno-octulosonate), nucleotide triphosphates need to be dephosphorylated to the mono- and diphosphate forms. There are many enzymes that catalyze phosphorylation, dephosphorylation, and amination of pyrimidine nucleotides, and these enzymes are often restricted to specific taxonomic groups. Thus, several pathway variants exist in MetaCyc to describe these transformations. About This Pathway This pathway is predicted to occur only in eukaryotes and thermophilic bacteria and archaea, since one of its key enzymes, EC 3.6.1.15, nucleoside-triphosphatase, is not present in mesophilic bacteria (note that in this pathway display, the reactions of this enzyme are actually labeled as [EC 3.6.1.5]). This enzyme removes the terminal phosphate group from nucleoside triphosphates, generating the corresponding diphophates. Even though the enzymes EC 6.3.4.2, CTP synthase (glutamine hydrolysing), CTP synthase, and EC 3.1.3.5, 5′-nucleotidase, 5′-nucleotidase, have not been studied in plants at this time, they are predicted to function in them [PMID 16669783].
